# RNA processing > messenger ribonucleoparticle (mRNP) export > TREX-2 mRNP trafficking complex

Organism: Miscanthus sinensis
Source: MapMan bin assignment (PLAZA 5.0)

RNA processing > messenger ribonucleoparticle (mRNP) export > TREX-2 mRNP trafficking complex > scaffold component GANP/SAC3 (5):
Misin05G345500, Misin02G348800, Misin17G163200, Misin16G166600, Misin01G352400

RNA processing > messenger ribonucleoparticle (mRNP) export > TREX-2 mRNP trafficking complex > component PCID2/Thp1 (2):
Misin03G159500, Misin04G182300

RNA processing > messenger ribonucleoparticle (mRNP) export > TREX-2 mRNP trafficking complex > centrin component CEN1/2 (3):
MisinT454300, Misin04G357300, Misin02G230300

RNA processing > messenger ribonucleoparticle (mRNP) export > TREX-2 mRNP trafficking complex > component DSS1/Sem1 (4):
Misin05G125800, Misin05G144000, Misin06G131500, Misin06G108500

Identifier: 16.10.2
Parent bin: RNA processing > messenger ribonucleoparticle (mRNP) export
Child terms with annotated genes: RNA processing > messenger ribonucleoparticle (mRNP) export > TREX-2 mRNP trafficking complex > scaffold component GANP/SAC3 (5); RNA processing > messenger ribonucleoparticle (mRNP) export > TREX-2 mRNP trafficking complex > component PCID2/Thp1 (2); RNA processing > messenger ribonucleoparticle (mRNP) export > TREX-2 mRNP trafficking complex > centrin component CEN1/2 (3); RNA processing > messenger ribonucleoparticle (mRNP) export > TREX-2 mRNP trafficking complex > component DSS1/Sem1 (4)
